# Vesicle trafficking > post-Golgi trafficking > clathrin coated vesicle (CCV) machinery > AP-4 vacuole cargo adaptor complex > small subunit sigma (AP4S)

Organism: Fragaria vesca
Source: MapMan bin assignment (PLAZA 5.0)

Genes assigned to this bin (2):
- FvH4_1g06580
- FvH4_5g22770

Identifier: 22.3.1.5.4
Parent bin: Vesicle trafficking > post-Golgi trafficking > clathrin coated vesicle (CCV) machinery > AP-4 vacuole cargo adaptor complex
